Organism: Vibrio parahaemolyticus RIMD 2210633 RIMD 2210633 sub RIMD 2210633, genome GCF_000196095.1 (Gammaproteobacteria); 1 of 14 orthologous groups of one pathway present.

- ArlK, Pre-archaellin peptidase ArlK/FlaK/PibD, includes N-terminal A24 peptidase domain (COG6082): VP_RS18630 (WP_011106333.1, 147 aa)
Not found in this genome: ArlA (COG1681), ArlJ (COG1955), ArlH (COG2874), ArlD (COG3351), ArlC (COG3352), ArlF (COG3353), ArlG (COG3354), AbfR1 (COG3355), ArnR (COG4742), ArlX (COG6090), CheF (COG2469), EarA (COG3373), TbsP (COG6084)

Pathway or system: Archaella.
